L-histidine biosynthesis in Chryseobacterium arachidis

Class: Amino-acid biosynthesis. Proteins placed by automatic annotation (unreviewed entries).

Sub-pathway: L-histidine from 5-phospho-alpha-D-ribose 1-diphosphate
Step 1 of 9: ATP phosphoribosyltransferase (EC 2.4.2.17). Genes: hisG (SAMN05443633_109102, A0A1M5GE94)
  1-(5-phospho-beta-D-ribosyl)-ATP + diphosphate = 5-phospho-alpha-D-ribose 1-diphosphate + ATP [RHEA:18473]
Step 3 of 9: phosphoribosyl-AMP cyclohydrolase (EC 3.5.4.19); phosphoribosyl-ATP diphosphatase (EC 3.6.1.31). Genes: hisI (SAMN05443633_10995, A0A1M5GDQ7)
  1-(5-phospho-beta-D-ribosyl)-5'-AMP + H2O = 1-(5-phospho-beta-D-ribosyl)-5-[(5-phospho-beta-D-ribosylamino)methylideneamino]imidazole-4-carboxamide [RHEA:20049]
  1-(5-phospho-beta-D-ribosyl)-ATP + H2O = 1-(5-phospho-beta-D-ribosyl)-5'-AMP + diphosphate + H(+) [RHEA:22828]
Step 4 of 9: 1-(5-phosphoribosyl)-5-[(5-phosphoribosylamino)methylideneamino]imidazole-4-carboxamide isomerase (EC 5.3.1.16). Genes: hisA (SAMN05443633_10997, A0A1M5GDK4)
  1-(5-phospho-beta-D-ribosyl)-5-[(5-phospho-beta-D-ribosylamino)methylideneamino]imidazole-4-carboxamide = 5-[(5-phospho-1-deoxy-D-ribulos-1-ylimino)methylamino]-1-(5-phospho-beta-D-ribosyl)imidazole-4-carboxamide [RHEA:15469]
Step 5 of 9: imidazole glycerol-phosphate synthase (EC 4.3.2.10). Genes: hisF (SAMN05443633_10996, A0A1M5GDQ9)
  5-[(5-phospho-1-deoxy-D-ribulos-1-ylimino)methylamino]-1-(5-phospho-beta-D-ribosyl)imidazole-4-carboxamide + L-glutamine = D-erythro-1-(imidazol-4-yl)glycerol 3-phosphate + 5-amino-1-(5-phospho-beta-D-ribosyl)imidazole-4-carboxamide + L-glutamate + H(+) [RHEA:24793]
Step 5 of 9: imidazole glycerol-phosphate synthase (EC 4.3.2.10); glutaminase (EC 3.5.1.2). Genes: hisH (SAMN05443633_10998, A0A1M5GDX7)
  5-[(5-phospho-1-deoxy-D-ribulos-1-ylimino)methylamino]-1-(5-phospho-beta-D-ribosyl)imidazole-4-carboxamide + L-glutamine = D-erythro-1-(imidazol-4-yl)glycerol 3-phosphate + 5-amino-1-(5-phospho-beta-D-ribosyl)imidazole-4-carboxamide + L-glutamate + H(+) [RHEA:24793]
  L-glutamine + H2O = L-glutamate + NH4(+) [RHEA:15889]
Step 6 of 9: imidazoleglycerol-phosphate dehydratase (EC 4.2.1.19); histidinol-phosphatase (EC 3.1.3.15). Genes: hisB (SAMN05443633_10999, A0A1M5GDT0)
  D-erythro-1-(imidazol-4-yl)glycerol 3-phosphate = 3-(imidazol-4-yl)-2-oxopropyl phosphate + H2O [RHEA:11040]
  L-histidinol phosphate + H2O = L-histidinol + phosphate [RHEA:14465]
Step 7 of 9: histidinol-phosphate transaminase (EC 2.6.1.9). Genes: hisC (SAMN05443633_109100, A0A1M5GE36)
  L-histidinol phosphate + 2-oxoglutarate = 3-(imidazol-4-yl)-2-oxopropyl phosphate + L-glutamate [RHEA:23744]
Step 9 of 9: histidinol dehydrogenase (EC 1.1.1.23). Genes: hisD (SAMN05443633_109101, A0A1M5GE83)
  L-histidinol + 2 NAD(+) + H2O = L-histidine + 2 NADH + 3 H(+) [RHEA:20641]
